Organism: Pseudidiomarina piscicola. Proteins placed by automatic annotation (unreviewed entries).

Sub-pathway: L-leucine from 3-methyl-2-oxobutanoate
Step 4 of 4: branched-chain-amino-acid transaminase (EC 2.6.1.42). Genes: ilvK (PSI9734_01212, A0A6S6WMS9)
  L-isoleucine + 2-oxoglutarate = (S)-3-methyl-2-oxopentanoate + L-glutamate [RHEA:24801]
  L-leucine + 2-oxoglutarate = 4-methyl-2-oxopentanoate + L-glutamate [RHEA:18321]
  L-valine + 2-oxoglutarate = 3-methyl-2-oxobutanoate + L-glutamate [RHEA:24813]

Pathway: L-leucine biosynthesis (amino-acid biosynthesis) in Pseudidiomarina piscicola.
